Ribosome 50S subunit in Pseudemcibacter aquimaris Y4

Genome GCF_028869115.1 (Alphaproteobacteria); 32 of 33 orthologous groups present.

- RplA, Ribosomal protein L1 (COG0081): KW060_RS03060 (WP_249037143.1, 232 aa)
- RplB, Ribosomal protein L2 (COG0090): KW060_RS03125 (WP_249034914.1, 277 aa)
- RplC, Ribosomal protein L3 (COG0087): KW060_RS03110 (WP_274757315.1, 250 aa)
- RplD, Ribosomal protein L4 (COG0088): KW060_RS03115 (WP_249034912.1, 206 aa)
- RplE, Ribosomal protein L5 (COG0094): KW060_RS03170 (WP_249034922.1, 187 aa)
- RplF, Ribosomal protein L6P/L9E (COG0097): KW060_RS03185 (WP_249034925.1, 177 aa)
- RplI, Ribosomal protein L9 (COG0359): KW060_RS08860 (WP_249034458.1, 216 aa)
- RplJ, Ribosomal protein L10 (COG0244): KW060_RS03065 (WP_249037144.1, 169 aa)
- RplK, Ribosomal protein L11 (COG0080): KW060_RS03055 (WP_249037142.1, 142 aa)
- RplL, Ribosomal protein L7/L12 (COG0222): KW060_RS03070 (WP_249037145.1, 125 aa)
- RplM, Ribosomal protein L13 (COG0102): KW060_RS06295 (WP_249035521.1, 157 aa)
- RplN, Ribosomal protein L14 (COG0093): KW060_RS03160 (WP_249034920.1, 122 aa)
- RplO, Ribosomal protein L15 (COG0200): KW060_RS03205 (WP_249034929.1, 159 aa)
- RplP, Ribosomal protein L16/L10AE (COG0197): KW060_RS03145 (WP_249034917.1, 138 aa)
- RplQ, Ribosomal protein L17 (COG0203): KW060_RS03235 (WP_249034934.1, 142 aa)
- RplR, Ribosomal protein L18 (COG0256): KW060_RS03190 (WP_249034926.1, 119 aa)
- RplS, Ribosomal protein L19 (COG0335): KW060_RS00340 (WP_249036485.1, 126 aa)
- RplT, Ribosomal protein L20 (COG0292): KW060_RS13760 (WP_249035965.1, 118 aa)
- RplV, Ribosomal protein L22 (COG0091): KW060_RS03135 (WP_274757316.1, 127 aa)
- RplW, Ribosomal protein L23 (COG0089): KW060_RS03120 (WP_249034913.1, 97 aa)
- RplX, Ribosomal protein L24 (COG0198): KW060_RS03165 (WP_249034921.1, 106 aa)
- RplY, Ribosomal protein L25 (general stress protein Ctc) (COG1825): KW060_RS06060 (WP_249035475.1, 218 aa)
- RpmA, Ribosomal protein L27 (COG0211): KW060_RS03080 (WP_249037147.1, 1406 aa), KW060_RS14495 (WP_249036146.1, 85 aa)
- RpmB, Ribosomal protein L28 (COG0227): KW060_RS02815 (WP_249036891.1, 95 aa)
- RpmC, Ribosomal protein L29 (COG0255): KW060_RS03150 (WP_249034918.1, 68 aa)
- RpmD, Ribosomal protein L30/L7E (COG1841): KW060_RS03200 (WP_249034928.1, 61 aa)
- RpmE, Ribosomal protein L31 (COG0254): KW060_RS09195 (WP_249034522.1, 75 aa)
- RpmF, Ribosomal protein L32 (COG0333): KW060_RS13790 (WP_249035971.1, 61 aa)
- RpmG, Ribosomal protein L33 (COG0267): KW060_RS03440 (WP_249034974.1, 55 aa)
- RpmH, Ribosomal protein L34 (COG0230): KW060_RS13415 (WP_249035898.1, 44 aa)
- RpmI, Ribosomal protein L35 (COG0291): KW060_RS13755 (WP_249035964.1, 65 aa)
- RpmJ, Ribosomal protein L36 (COG0257): KW060_RS09225 (WP_249034528.1, 41 aa)
Not found in this genome: RplU (COG0261)
